Base excision repair - Entomomonas sp. E2T0
KEGG pathway ento03410
Organism: Entomomonas sp. E2T0 (Prokaryotes > Bacteria > other Gammaproteobacteria > Entomomonas)
Projected from a reference pathway through KEGG orthologs, so not all of it need apply to this organism.
Only part of this genome's gene assignments is listed here.
Class: Genetic Information Processing > Replication and repair

Genes
MTZ49_02590: DNA-3-methyladenine glycosylase I [K01246; EC 3.2.2.20]
ligA (MTZ49_06830): DNA ligase (NAD+) [K01972; EC 6.5.1.2]
polA (MTZ49_03745): DNA polymerase I [K02335; EC 2.7.7.7]
mutY (MTZ49_03600): A/G-specific adenine glycosylase [K03575; EC 3.2.2.31]
ung (MTZ49_11685): uracil-DNA glycosylase [K03648; EC 3.2.2.27]
recJ (MTZ49_11970): single-stranded-DNA-specific exonuclease [K07462; EC 3.1.-.-]
mutM (MTZ49_11770): formamidopyrimidine-DNA glycosylase [K10563; EC 3.2.2.23, 4.2.99.18]
nth (MTZ49_04270): endonuclease III [K10773; EC 3.2.2.-, 4.2.99.18]
